1,6-anhydro-N-acetylmuramate degradation in Mixta theicola

Class: Amino-sugar metabolism. Proteins placed by automatic annotation (unreviewed entries).

Member: anhydro-N-acetylmuramic acid kinase (EC 2.7.1.170). Genes: anmK (COO59_04375, A0A2K1QDY1)
  1,6-anhydro-N-acetyl-beta-muramate + ATP + H2O = N-acetyl-D-muramate 6-phosphate + ADP + H(+) [RHEA:24952]
Member: N-acetylmuramic acid 6-phosphate etherase (EC 4.2.1.126). Genes: murQ (COO59_12915, A0A2K1Q805), murQ (COO59_07000, A0A2K1QB51)
  N-acetyl-D-muramate 6-phosphate + H2O = N-acetyl-D-glucosamine 6-phosphate + (R)-lactate [RHEA:26410]
